A KEGG organism pathway
Organism: Triplophysa rosa (Eukaryotes > Animals > Fishes > Cypriniformes)
Derived from the reference map by orthology, which does not show that the pathway is active here.

Genes
- dntt (130558766): DNA nucleotidylexotransferase [K00977; EC 2.7.7.31]
- poll (130552610): DNA polymerase lambda [K03512; EC 2.7.7.7, 4.2.99.-]
- polm (130545977): DNA polymerase mu [K03513; EC 2.7.7.7]
- fen1 (130547132): flap endonuclease-1 [K04799; EC 3.1.-.-]
- zgc:110269 (130554671): flap endonuclease-1 [K04799; EC 3.1.-.-]
- prkdc (130552229): DNA-dependent protein kinase catalytic subunit [K06642; EC 2.7.11.1]
- 130570095: DNA ligase 4-like [K10777; EC 6.5.1.1]
- mre11a (130565057): double-strand break repair protein MRE11 [K10865]
- rad50 (130570511): DNA repair protein RAD50 [K10866; EC 3.6.-.-]
- xrcc6 (130569488): X-ray repair cross-complementing protein 6 [K10884]
- xrcc5 (130555904): ATP-dependent DNA helicase 2 subunit 2 [K10885]
- xrcc4 (130545843): DNA-repair protein XRCC4 [K10886]
- dclre1c (130547896): DNA cross-link repair 1C protein [K10887; EC 3.1.-.-]
- nhej1 (130557163): non-homologous end-joining factor 1 [K10980]

This pathway is Non-homologous end-joining - Triplophysa rosa.
KEGG pathway tros03450
Class: Genetic Information Processing > Replication and repair

Nonhomologous end joining (NHEJ) eliminates DNA double-strand breaks (DSBs) by direct ligation. NHEJ involves binding of the KU heterodimer to double-stranded DNA ends, recruitment of DNA-PKcs (MRX complex in yeast), processing of ends, and recruitment of the DNA ligase IV (LIG4)-XRCC4 complex, which brings about ligation. A recent study shows that bacteria accomplish NHEJ using just two proteins (Ku and DNA ligase), whereas eukaryotes require many factors. NHEJ repairs DSBs at all stages of the cell cycle, bringing about the ligation of two DNA DSBs without the need for sequence homology, and so is error-prone.
